Organism: Nocardioides albertanoniae. Proteins placed by automatic annotation (unreviewed entries).

Member: 3-hydroxyacyl-CoA dehydrogenase (EC 1.1.1.35). Genes: FB381_2306 (A0A543A753), FB381_4730 (A0A543ADY6)
  a (3S)-3-hydroxyacyl-CoA + NAD(+) = a 3-oxoacyl-CoA + NADH + H(+) [RHEA:22432]

Pathway: fatty acid beta-oxidation (lipid metabolism) in Nocardioides albertanoniae.
